ROS detoxification in Salmo salar
Subsystem of 8030 (GEMsforTrophicLevels), a genome-scale metabolic model of Salmo salar. It holds 10 reactions and 7 genes.

1. HMR_3960, EC 1.15.1.1
   2 H+ + 2 O2- -> H2O2 + O2  (cytosol)
   Genes: ENSSSAG00000001185 or LOC100136454 or ENSSSAG00000043219 or sod2
   Evidence: PMID 17603022, 6240978, 7876265

2. HMR_3980, EC 1.11.1.6
   2 H2O2 -> 2 H2O + O2  (cytosol)
   Genes: LOC106586175 or LOC106564824 or cat
   Evidence: PMID 12054464, 1657986

3. HMR_3982, EC 1.11.1.6
   2 H2O2 -> 2 H2O + O2  (mitochondria)
   Genes: LOC106586175 or LOC106564824 or cat
   Evidence: PMID 12054464, 1657986

4. HMR_4767, EC 2.4.1.95
   bilirubin + bilirubin-bisglucuronoside -> 2 bilirubin-monoglucuronoside  (endoplasmic reticulum)

5. HMR_6608
   hydroxide <-> hydroxyl radical  (cytosol)

6. HMR_8409, EC 1.15.1.1
   2 H+ + 2 O2- -> H2O2 + O2  (extracellular)
   Genes: ENSSSAG00000043219

7. HMR_8410, EC 1.15.1.1
   2 H+ + 2 O2- -> H2O2 + O2  (mitochondria)
   Genes: sod2

8. HMR_8413, EC 1.15.1.1
   2 H+ + 2 O2- -> H2O2 + O2  (nucleus)
   Genes: ENSSSAG00000001185 or LOC100136454

9. HMR_8415, EC 1.15.1.1
   2 H+ + 2 O2- -> H2O2 + O2  (peroxisome)
   Genes: ENSSSAG00000001185 or LOC100136454

10. Catalase
   2 H2O2 -> 2 H2O + O2  (endoplasmic reticulum)

Genes: ENSSSAG00000001185, LOC100136454, ENSSSAG00000043219, sod2, LOC106586175, LOC106564824, cat